Pyridoxal phosphate biosynthesis in Anaerolinea thermophila UNI-1

Genome GCF_000199675.1 (Chloroflexota); 3 of 8 orthologous groups present.

- PdxB, 4-phosphoerythronate dehydrogenase (COG1052; EC 1.1.1.290): ANT_RS08515 (WP_013560104.1, 326 aa)
  4-phospho-D-erythronate + NAD(+) = (R)-3-hydroxy-2-oxo-4-phosphooxybutanoate + NADH + H(+)
- SNZ1, Pyridoxal 5'-phosphate synthase subunit PdxS (COG0214; EC 4.3.3.6): ANT_RS00825 (WP_013558597.1, 296 aa)
  aldehydo-D-ribose 5-phosphate + D-glyceraldehyde 3-phosphate + L-glutamine = pyridoxal 5'-phosphate + L-glutamate + phosphate + 3 H2O + H(+)
- SNZ2, Pyridoxal 5'-phosphate synthase subunit PdxT (glutamine amidotransferase) (COG0311; EC 4.3.3.6): ANT_RS00830 (WP_013558598.1, 191 aa)
  aldehydo-D-ribose 5-phosphate + D-glyceraldehyde 3-phosphate + L-glutamine = pyridoxal 5'-phosphate + L-glutamate + phosphate + 3 H2O + H(+)
Not found in this genome: dxs (COG1154), pdxA (COG1995), pdxJ (COG0854), pdxK (COG2240), pdxH (COG0259)
